Target: Ppia
Organism: Rattus norvegicus (translated from human by orthology)
Evidence: text mining, prediction, high-throughput screens or automatic expansion of pathway diagrams; not curated as such by hand
Identifier: A0A0G2K1P0

Text-mined or predicted regulation:
A6IUK8 induces transcription of Ppia [ExTRI; PMID 11172610]
Cux1 induces transcription of Ppia [ExTRI; PMID 19264965]
Kmt2a induces transcription of Ppia [ExTRI; PMID 19264965]
Myc (Myc proto-oncogene protein) regulates transcription of Ppia [ENCODE-proximal, HTRIdb, RegNetwork, TRED, DoRothEA confidence D; PMID 18414489]
Tp53 (Cellular tumor antigen p53) induces transcription of Ppia [ExTRI; PMID 11172610]
Transcription factors without a cited paper, each regulates transcription of Ppia: A0A8I5ZMQ8, Egr1, Ets1, Gata3, Hnf4a, Mitf, Tfap2c [PAZAR, DoRothEA confidence D]; A0A8I6AE94, Etv1 [ReMap, DoRothEA confidence D]; E2f6, Esrra, Max, Nfyb, Taf1 [ENCODE-proximal]; Fos [ENCODE-proximal, PAZAR, DoRothEA confidence D]; Srebf1 [ENCODE-proximal, ReMap, DoRothEA confidence D]; Tfdp1 [ARACNe-GTEx, ReMap, DoRothEA confidence C]